Urea cycle in Bacillus spizizenii TU-B-10

Class: Nitrogen metabolism. Proteins placed by automatic annotation (unreviewed entries).

Sub-pathway: L-ornithine and urea from L-arginine
Step 1 of 1: arginase (EC 3.5.3.1). Genes: rocF (GYO_4441, G4NZ35)
  L-arginine + H2O = urea + L-ornithine [RHEA:20569]
